AGORA2 Corynebacterium propinquum DSM 44285: Pyrimidine catabolism
Organism: Corynebacterium propinquum DSM 44285
6 reactions and 4 genes.

- 3-Ureidoisobutyrate + H2O + 2 H+ -> D-3-Amino-isobutanoate + CO2 + Ammonium in the cytosol. Beta-Ureidopropionase (D-3-Amino-Isobutanoate Forming), encoded by g.29586.CDS.2201.
- Deoxycytidine + H2O + H+ -> Deoxyuridine + Ammonium in the cytosol. Deoxycytidine Deaminase (EC 3.5.4.5), encoded by g.29586.CDS.2005.
- dUTP + H2O -> dUMP + H+ + Diphosphate in the cytosol. DUTP Diphosphatase (EC 3.6.1.-, 3.6.1.23, 3.6.1.9), encoded by g.29586.CDS.95 or g.29586.CDS.24.
- CMP + H2O -> Cytidine + phosphate in the cytosol. 5-Nucleotidase (CMP) (EC 3.1.3.5, 3.1.3.91), no gene assigned.
- Cytidine + H2O + H+ -> Ammonium + Uridine in the cytosol. Cytidine Deaminase (EC 3.5.4.5), encoded by g.29586.CDS.2005.
- N-carbamoyl-beta-alaninate + H2O + 2 H+ -> beta-alanine + CO2 + Ammonium in the cytosol. B-Ureidopropionase (EC 3.5.1.6), encoded by g.29586.CDS.2201.

Genes: g.29586.CDS.2201, g.29586.CDS.2005, g.29586.CDS.95, g.29586.CDS.24